Glycine biosynthesis in Chryseobacterium populi

Class: Amino-acid biosynthesis. Proteins placed by automatic annotation (unreviewed entries).

Sub-pathway: glycine from L-serine
Step 1 of 1: glycine hydroxymethyltransferase (EC 2.1.2.1). Genes: glyA (PMI13_00766, J3CN73)
  (6R)-5,10-methylene-5,6,7,8-tetrahydrofolate + glycine + H2O = (6S)-5,6,7,8-tetrahydrofolate + L-serine [RHEA:15481]
